MapMan bin: Vesicle trafficking > endocytic trafficking > ESCRT-mediated sorting > ESCRT-I complex
Species: Trifolium pratense
Database: MapMan bin assignment (PLAZA 5.0)
Identifier: 22.4.1.1
Parent bin: Vesicle trafficking > endocytic trafficking > ESCRT-mediated sorting
Child terms with annotated genes: Vesicle trafficking > endocytic trafficking > ESCRT-mediated sorting > ESCRT-I complex > component VPS23 (1); Vesicle trafficking > endocytic trafficking > ESCRT-mediated sorting > ESCRT-I complex > component VPS28 (1); Vesicle trafficking > endocytic trafficking > ESCRT-mediated sorting > ESCRT-I complex > component VPS37 (1); Vesicle trafficking > endocytic trafficking > ESCRT-mediated sorting > ESCRT-I complex > auxiliary VPS23-interacting component SH3P2 (2)

Vesicle trafficking > endocytic trafficking > ESCRT-mediated sorting > ESCRT-I complex > component VPS23 (1):
- TPR.G17156

Vesicle trafficking > endocytic trafficking > ESCRT-mediated sorting > ESCRT-I complex > component VPS28 (1):
- TPR.G32409

Vesicle trafficking > endocytic trafficking > ESCRT-mediated sorting > ESCRT-I complex > component VPS37 (1):
TPR.G31682

Vesicle trafficking > endocytic trafficking > ESCRT-mediated sorting > ESCRT-I complex > auxiliary VPS23-interacting component SH3P2 (2):
- TPR.G16238
- TPR.G32199
